Protein pupylation in Brachybacterium paraconglomeratum

Class: Protein modification. Proteins placed by automatic annotation (unreviewed entries).

Other members. Genes: pafA (DS079_05445, A0A3R8QWW3)
